Organism: Hemiprocne comata. Proteins placed by automatic annotation (unreviewed entries).

Sub-pathway: CDP-diacylglycerol from sn-glycerol 3-phosphate
Step 3 of 3: phosphatidate cytidylyltransferase (EC 2.7.7.41). Genes: Cds1 (HEMCOM_R05092, A0A7K9DFZ1)
  a 1,2-diacyl-sn-glycero-3-phosphate + CTP + H(+) = a CDP-1,2-diacyl-sn-glycerol + diphosphate [RHEA:16229]
  1-hexadecanoyl-2-(5Z,8Z,11Z,14Z-eicosatetraenoyl)-sn-glycero-3-phosphate + CTP + H(+) = 1-hexadecanoyl-2-(5Z,8Z,11Z,14Z-eicosatetraenoyl)-sn-glycero-3-cytidine-5'-diphosphate + diphosphate [RHEA:45652]
  1-octadecanoyl-2-(5Z,8Z,11Z,14Z-eicosatetraenoyl)-sn-glycero-3-phosphate + CTP + H(+) = 1-octadecanoyl-2-(5Z,8Z,11Z,14Z-eicosatetraenoyl)-sn-glycero-3-cytidine-5'-diphosphate + diphosphate [RHEA:45648]
  1-octadecanoyl-2-(9Z-octadecenoyl)-sn-glycero-3-phosphate + CTP + H(+) = 1-octadecanoyl-2-(9Z-octadecenoyl)-sn-glycero-3-cytidine-5'-diphosphate + diphosphate [RHEA:45664]
  1-octadecanoyl-2-(4Z,7Z,10Z,13Z,16Z,19Z-docosahexaenoyl)-sn-glycero-3-phosphate + CTP + H(+) = 1-octadecanoyl-2-(4Z,7Z,10Z,13Z,16Z,19Z-docosahexaenoyl)-sn-glycero-3-cytidine-5'-diphosphate + diphosphate [RHEA:45668]
  1,2-di-(9Z-octadecenoyl)-sn-glycero-3-phosphate + CTP + H(+) = 1,2-di-(9Z-octadecenoyl)-sn-glycero-3-cytidine-5'-diphosphate + diphosphate [RHEA:45676]
  1,2-di-(9Z,12Z-octadecadienoyl)-sn-glycero-3-phosphate + CTP + H(+) = 1,2-di-(9Z,12Z-octadecadienoyl)-sn-glycero-3-cytidine-5'-diphosphate + diphosphate [RHEA:45672]
  1-octadecanoyl-2-(9Z,12Z-octadecadienoyl)-sn-glycero-3-phosphate + CTP + H(+) = 1-octadecanoyl-2-(9Z,12Z-octadecadienoyl)-sn-glycero-3-cytidine-5'-diphosphate + diphosphate [RHEA:45660]
  1,2-di-(5Z,8Z,11Z,14Z)-eicosatetraenoyl-sn-glycero-3-phosphate + CTP + H(+) = 1,2-di-(5Z,8Z,11Z,14Z-eicosatetraenoyl)-sn-glycero-3-cytidine-5'-diphosphate + diphosphate [RHEA:45656]

Not placed at a step:
Other members. Genes: Tamm41 (HEMCOM_R03493, A0A7K9D3C1)

Pathway: CDP-diacylglycerol biosynthesis (phospholipid metabolism) in Hemiprocne comata.
